RNA biosynthesis > transcriptional regulation > phosphatase-type transcription factor (DBP)
Cucumis sativus L., MapMan bin assignment (PLAZA 5.0)

Identifier: 15.5.36
Parent bin: RNA biosynthesis > transcriptional regulation

Genes assigned to this bin (4):
- CsaV3_2G003570
- CsaV3_4G037450
- CsaV3_6G000080
- CsaV3_7G030300
